Path2Models BMID000000142021: Nitrogen metabolism
Organism: Pyrobaculum oguniense (strain DSM 13380 / JCM 10595 / TE7)
17 reactions and 15 genes.
The model assigns no subsystems; reactions are grouped by the KEGG pathway of their KEGG reaction, so a group may be only a fragment of its pathway. Arrows are two-way because the pipeline did not curate directions.

reaction | equation | compartment | EC | gene rule | PMID
MNXR32767_i: L-Glutamate:ammonia ligase (ADP-forming) | H(+) + L-glutamine zwitterion + ADP + phosphate <=> NH4(+) + ATP + L-glutamate | intracellular | 6.3.1.2 | Pogu_1175 | -
MNXR31609_i: L-Glutamate:NADP+ oxidoreductase (transaminating) | H(+) + 2-oxoglutarate + L-glutamine zwitterion + NADPH <=> NADP(+) + 2 L-glutamate | intracellular | 1.4.1.13 | Pogu_0849 or Pogu_0059 or Pogu_0084 or Pogu_0222 or Pogu_1279 | -
MNXR31608_i: L-glutamate:NAD+ oxidoreductase (transaminating) | H(+) + NADH(2-) + 2-oxoglutarate + L-glutamine zwitterion <=> NAD(+) + 2 L-glutamate | intracellular | 1.4.1.14 | Pogu_0849 or Pogu_0059 or Pogu_0084 or Pogu_0222 or Pogu_1279 | -
MNXR32818_i: L-glutamate:NAD+ oxidoreductase (deaminating) | H2O + NAD(+) + L-glutamate <=> H(+) + NADH(2-) + NH4(+) + 2-oxoglutarate | intracellular | 1.4.1.2, 1.4.1.3, 1.4.1.4 | Pogu_0059 or Pogu_0084 or Pogu_0222 or Pogu_0849 | -
MNXR33333_i: L-Glutamate:NADP+ oxidoreductase (deaminating) | H2O + NADP(+) + L-glutamate <=> H(+) + NH4(+) + 2-oxoglutarate + NADPH | intracellular | 1.4.1.13, 1.4.1.2, 1.4.1.3, 1.4.1.4 | Pogu_0059 or Pogu_0084 or Pogu_0222 or Pogu_0849 | -
MNXR6370_i: Carbon-dioxide:ammonia ligase (ADP-forming,carbamate-phosphorylating) | 3 H(+) + carbamoyl phosphate(2-) + 2 ADP + phosphate <=> CO(2) + NH4(+) + H2O + 2 ATP | intracellular | 6.3.4.16 | Pogu_1697 | -
MNXR2856_i: carbonate hydro-lyase (carbon-dioxide-forming) | H(+) + bicarbonate <=> CO(2) + H2O | intracellular | 1.6.5.4, 4.2.1.1 | Pogu_0755 or Pogu_2214 | -
MNXR19023_i: R09809 | H2O + dinitrogen oxide <=> NH4(+) + nitric oxide | intracellular | 1.7.1.14 | Pogu_1845 | -
MNXR14561_i: nitrous-oxide:ferricytochrome-c oxidoreductase | H2O + 2 ferricytochrome c + dinitrogen oxide <=> 2 H(+) + 2 nitric oxide + 2 ferrocytochrome c | intracellular | 1.7.2.5 | Pogu_1845 | -
MNXR3817_i: nitrous-oxide:NAD+ oxidoreductase | H2O + dinitrogen oxide + NAD(+) <=> H(+) + NADH(2-) + 2 nitric oxide | intracellular | 1.7.1.14, 1.7.2.5, 1.7.99.7 | Pogu_1845 | -
MNXR10236_i: nitrite:NAD+ oxidoreductase | H(+) + NADH(2-) + nitrate <=> nitrite + H2O + NAD(+) | intracellular | 1.17.3.2, 1.7.1.1, 1.7.1.2 | Pogu_0992 or Pogu_1010 or Pogu_1824 or Pogu_1849 or Pogu_1850 | -
MNXR56726_i: nitrite:acceptor oxidoreductase | nitrite + H2O + an oxidized electron acceptor <=> nitrate + AH2 | intracellular | 1.7.99.4 | Pogu_0992 or Pogu_1010 or Pogu_1824 or Pogu_1849 or Pogu_1850 | -
MNXR7602_i: nitrite:ferredoxin oxidoreductase | nitrite + 2 oxidized ferredoxin + H2O <=> 2 reduced ferredoxin + nitrate | intracellular | 1.7.7.2 | Pogu_0992 or Pogu_1010 or Pogu_1824 or Pogu_1849 or Pogu_1850 | -
MNXR6576_i: nitrite:NADP+ oxidoreductase | H(+) + nitrate + NADPH <=> nitrite + H2O + NADP(+) | intracellular | 1.7.1.1, 1.7.1.2, 1.7.1.3 | Pogu_0992 or Pogu_1010 or Pogu_1824 or Pogu_1849 or Pogu_1850 | -
MNXR9366_i: nitrous-oxide:NADP+ oxidoreductase | H2O + NADP(+) + dinitrogen oxide <=> H(+) + 2 nitric oxide + NADPH | intracellular | 1.7.1.14, 1.7.2.5 | Pogu_1845 | -
MNXR19022_i: R09808 | dinitrogen oxide + dinitrogen <=> hydrogen azide + nitric oxide | intracellular | 1.7.1.14 | Pogu_1845 | -
MNXR5992_i: ATP:carbamate phosphotransferase | ATP + carbamate <=> carbamoyl phosphate(2-) + ADP | intracellular | 2.7.2.2, 6.3.4.16 | Pogu_1697 | -